Pathway: Aminoacyl-tRNA biosynthesis - Anas platyrhynchos (mallard)
KEGG pathway apla00970
Organism: Anas platyrhynchos (mallard) (Eukaryotes > Animals > Birds > Anseriformes)
The steps and any description are KEGG's general ones. This genome's genes are matched to them by orthology.
Class: Genetic Information Processing > Translation

## Reactions
L-Tyrosine => L-Tyrosyl-tRNA(Tyr). ATP + L-Tyrosine + tRNA(Tyr) <=> AMP + Diphosphate + L-Tyrosyl-tRNA(Tyr) (R02918, EC 6.1.1.1). Catalysed by tyrosyl-tRNA synthetase: YARS2 (101795839), YARS1 (101804012).
L-Alanine => L-Alanyl-tRNA. ATP + L-Alanine + tRNA(Ala) <=> AMP + Diphosphate + L-Alanyl-tRNA (R03038, EC 6.1.1.7). Catalysed by alanyl-tRNA synthetase: AARS2 (101791916), AARS1 (101789828).
L-Arginine => L-Arginyl-tRNA(Arg). ATP + L-Arginine + tRNA(Arg) <=> AMP + Diphosphate + L-Arginyl-tRNA(Arg) (R03646, EC 6.1.1.19). Catalysed by arginyl-tRNA synthetase: RARS1 (101801723), RARS2 (101796541).
L-Asparagine => L-Asparaginyl-tRNA(Asn). ATP + L-Asparagine + tRNA(Asn) <=> AMP + Diphosphate + L-Asparaginyl-tRNA(Asn) (R03648, EC 6.1.1.22). Catalysed by asparaginyl-tRNA synthetase: NARS1 (101796002), NARS2 (101791862).
L-Asparaginyl-tRNA(Asn) => L-Aspartyl-tRNA(Asn). L-Asparaginyl-tRNA(Asn) + L-Glutamate + Orthophosphate + ADP <=> L-Aspartyl-tRNA(Asn) + L-Glutamine + ATP + H2O (R04212, EC 6.3.5.6). Catalysed by aspartyl-tRNA(Asn)/glutamyl-tRNA(Gln) amidotransferase subunit A: QRSL1 (101798853); aspartyl-tRNA(Asn)/glutamyl-tRNA(Gln) amidotransferase subunit B: GATB (101802026); aspartyl-tRNA(Asn)/glutamyl-tRNA(Gln) amidotransferase subunit C: GATC (101801545).
L-Cysteine => L-Cysteinyl-tRNA(Cys). ATP + L-Cysteine + tRNA(Cys) <=> AMP + Diphosphate + L-Cysteinyl-tRNA(Cys) (R03650, EC 6.1.1.16). Catalysed by cysteinyl-tRNA synthetase: CARS1 (101797236), CARS2 (101797748).
L-Glutamine => Glutaminyl-tRNA. ATP + L-Glutamine + tRNA(Gln) <=> AMP + Diphosphate + Glutaminyl-tRNA (R03652, EC 6.1.1.18). Catalysed by glutaminyl-tRNA synthetase: QARS1 (101791012).
Glutaminyl-tRNA => L-Glutamyl-tRNA(Gln). Glutaminyl-tRNA + L-Glutamate + Orthophosphate + ADP <=> L-Glutamyl-tRNA(Gln) + L-Glutamine + ATP + H2O (R03905, EC 6.3.5.7). Catalysed by aspartyl-tRNA(Asn)/glutamyl-tRNA(Gln) amidotransferase subunit A: QRSL1; aspartyl-tRNA(Asn)/glutamyl-tRNA(Gln) amidotransferase subunit B: GATB; aspartyl-tRNA(Asn)/glutamyl-tRNA(Gln) amidotransferase subunit C: GATC.
Glycine => Glycyl-tRNA(Gly). ATP + Glycine + tRNA(Gly) <=> AMP + Diphosphate + Glycyl-tRNA(Gly) (R03654, EC 6.1.1.14). Catalysed by glycyl-tRNA synthetase: GARS1 (101803469).
L-Histidine => L-Histidyl-tRNA(His). ATP + L-Histidine + tRNA(His) <=> AMP + Diphosphate + L-Histidyl-tRNA(His) (R03655, EC 6.1.1.21). Catalysed by histidyl-tRNA synthetase: HARS1 (101797878), 101801182.
L-Isoleucine => L-Isoleucyl-tRNA(Ile). ATP + L-Isoleucine + tRNA(Ile) <=> AMP + Diphosphate + L-Isoleucyl-tRNA(Ile) (R03656, EC 6.1.1.5). Catalysed by isoleucyl-tRNA synthetase: IARS1 (101798328), IARS2 (101794442).
L-Leucine => L-Leucyl-tRNA. ATP + L-Leucine + tRNA(Leu) <=> AMP + Diphosphate + L-Leucyl-tRNA (R03657, EC 6.1.1.4). Catalysed by leucyl-tRNA synthetase: LARS1 (101796558), LARS2 (101804441).
L-Lysine => L-Lysyl-tRNA. ATP + L-Lysine + tRNA(Lys) <=> AMP + Diphosphate + L-Lysyl-tRNA (R03658, EC 6.1.1.6). Catalysed by lysyl-tRNA synthetase, class II: KARS1 (101793429).
L-Methionine => L-Methionyl-tRNA. ATP + L-Methionine + tRNA(Met) <=> AMP + Diphosphate + L-Methionyl-tRNA (R03659, EC 6.1.1.10). Catalysed by methionyl-tRNA synthetase: MARS1 (101802578), MARS2 (101802561), 119717875.
L-Methionyl-tRNA + 10-Formyltetrahydrofolate <=> Tetrahydrofolate + N-Formylmethionyl-tRNA (R03940, EC 2.1.2.9). Catalysed by methionyl-tRNA formyltransferase: MTFMT (101792465).
L-Phenylalanine => L-Phenylalanyl-tRNA(Phe). ATP + L-Phenylalanine + tRNA(Phe) <=> AMP + Diphosphate + L-Phenylalanyl-tRNA(Phe) (R03660, EC 6.1.1.20). Catalysed by phenylalanyl-tRNA synthetase alpha chain: FARS2 (101801244); phenylalanyl-tRNA synthetase beta chain: FARSB (101797079).
L-Proline => L-Prolyl-tRNA(Pro). ATP + L-Proline + tRNA(Pro) <=> AMP + Diphosphate + L-Prolyl-tRNA(Pro) (R03661, EC 6.1.1.15). Catalysed by prolyl-tRNA synthetase: PARS2 (101802047); bifunctional glutamyl/prolyl-tRNA synthetase: EPRS1 (101794263).
L-Serine => L-Seryl-tRNA(Ser). ATP + L-Serine + tRNA(Ser) <=> AMP + Diphosphate + L-Seryl-tRNA(Ser) (R03662, EC 6.1.1.11). Catalysed by seryl-tRNA synthetase: SARS1 (101802480), SARS2 (119714265).
L-Threonine => L-Threonyl-tRNA(Thr). ATP + L-Threonine + tRNA(Thr) <=> AMP + Diphosphate + L-Threonyl-tRNA(Thr) (R03663, EC 6.1.1.3). Catalysed by threonyl-tRNA synthetase: TARS3 (101795091), TARS1 (101802324), TARS2 (113839886).
L-Tryptophan => L-Tryptophanyl-tRNA(Trp). ATP + L-Tryptophan + tRNA(Trp) <=> AMP + Diphosphate + L-Tryptophanyl-tRNA(Trp) (R03664, EC 6.1.1.2). Catalysed by tryptophanyl-tRNA synthetase: WARS1 (101802484), WARS2 (101792334).
L-Aspartate => L-Aspartyl-tRNA(Asp). tRNA(Asp) + L-Aspartate + ATP <=> L-Aspartyl-tRNA(Asp) + Diphosphate + AMP (R05577, EC 6.1.1.12). Catalysed by aspartyl-tRNA synthetase: DARS2 (101800397), 119714249; aspartyl-tRNA synthetase: DARS1 (101800249).
L-Glutamate => L-Glutamyl-tRNA(Glu). tRNA(Glu) + L-Glutamate + ATP <=> L-Glutamyl-tRNA(Glu) + Diphosphate + AMP (R05578, EC 6.1.1.17). Catalysed by glutamyl-tRNA synthetase: EARS2 (101794546); bifunctional glutamyl/prolyl-tRNA synthetase: EPRS1.
L-Serine => L-Seryl-tRNA(Sec). ATP + L-Serine + tRNA(Sec) <=> AMP + Diphosphate + L-Seryl-tRNA(Sec) (R08218, EC 6.1.1.11). Catalysed by seryl-tRNA synthetase: SARS1, SARS2.
L-Seryl-tRNA(Sec) => O-Phosphoseryl-tRNA(Sec). L-Seryl-tRNA(Sec) + ATP <=> O-Phosphoseryl-tRNA(Sec) + ADP (R08223, EC 2.7.1.164). Catalysed by O-phosphoseryl-tRNA(Sec) kinase: PSTK (101795083).
O-Phosphoseryl-tRNA(Sec) => L-Selenocysteinyl-tRNA(Sec). O-Phosphoseryl-tRNA(Sec) + Selenophosphoric acid + H2O <=> L-Selenocysteinyl-tRNA(Sec) + 2 Orthophosphate (R08224, EC 2.9.1.2). Catalysed by O-phospho-L-seryl-tRNASec:L-selenocysteinyl-tRNA synthase: SEPSECS (101805269).
